Cell cycle organisation > germline development > embryogenesis > E3 ubiquitin protein ligase (RHF)
Actinidia chinensis, MapMan bin assignment (PLAZA 5.0)

Identifier: 13.7.4.4
Parent bin: Cell cycle organisation > germline development > embryogenesis

Genes assigned to this bin (6):
Actinidia06346, Actinidia23500, Actinidia03967, Actinidia40158, Actinidia22455, Actinidia03859
